Menaquinone biosynthesis in Vitreoscilla filiformis ATCC 15551

Genome GCF_002222655.1 (Betaproteobacteria); 6 of 12 orthologous groups present.

- MenH, 2-succinyl-6-hydroxy-2,4-cyclohexadiene-1-carboxylate synthase (COG0596; EC 4.2.99.20): VITFI_RS00210 (WP_089415284.1, 497 aa), VITFI_RS02665 (WP_089415697.1, 258 aa), VITFI_RS02990 (WP_089415746.1, 237 aa), VITFI_RS06815 (WP_089416337.1, 304 aa), VITFI_RS07955 (WP_089416489.1, 268 aa), VITFI_RS10420 (WP_232476574.1, 301 aa), VITFI_RS13150 (WP_089417349.1, 325 aa), VITFI_RS17025 (WP_089418348.1, 271 aa), VITFI_RS17245 (WP_232476732.1, 348 aa)
- MenE/FadK, O-succinylbenzoic acid-CoA ligase (COG0318; EC 6.2.1.26): VITFI_RS05740 (WP_089416152.1, 548 aa), VITFI_RS05765 (WP_089416157.1, 547 aa), VITFI_RS06150 (WP_089416225.1, 560 aa), VITFI_RS07795 (WP_089416465.1, 603 aa), VITFI_RS15270 (WP_089417710.1, 513 aa), VITFI_RS15650 (WP_089417775.1, 625 aa)
- FadM, 1,4-dihydroxy-2-naphthoyl-CoA hydrolase (COG0824; EC 3.1.2.28): VITFI_RS09985 (WP_089416826.1, 139 aa)
- MenA, 1,4-dihydroxy-2-naphthoate polyprenyltransferase (COG1575; EC 2.5.1.74): VITFI_RS15070 (WP_157725714.1, 309 aa)
- Add, 6-amino-6-deoxyfutalosine deaminase (COG1816; EC 3.5.4.40): VITFI_RS00700 (WP_089415363.1, 360 aa), VITFI_RS07450 (WP_157725598.1, 538 aa)
- MtnN, Futalosine hydrolase (COG0775; EC 3.2.2.26): VITFI_RS03860 (WP_089415865.1, 260 aa)
Not found in this genome: MenF (COG1169), MenD (COG1165), MenC (COG1441), MenB (COG0447), MqnA (COG1427), MqnD (COG2107)
